Phenylalanine, tyrosine and tryptophan biosynthesis - Anguilla rostrata (American eel)
KEGG pathway arot00400
Organism: Anguilla rostrata (American eel) (Eukaryotes > Animals > Fishes > other Teleostei)
The steps and any description are KEGG's general ones. This genome's genes are matched to them by orthology.
Class: Metabolism > Amino acid metabolism

Reactions
Phenylpyruvate <=> L-Phenylalanine. L-Phenylalanine + 2-Oxoglutarate <=> Phenylpyruvate + L-Glutamate (R00694, EC 2.6.1.1, 2.6.1.5). Catalysed by tyrosine aminotransferase: tat (135254925); aspartate aminotransferase, cytoplasmic: 135261306; aspartate aminotransferase, mitochondrial: 135255785.
3-(4-Hydroxyphenyl)pyruvate <=> L-Tyrosine. L-Tyrosine + 2-Oxoglutarate <=> 3-(4-Hydroxyphenyl)pyruvate + L-Glutamate (R00734, EC 2.6.1.1, 2.6.1.5). Catalysed by tyrosine aminotransferase: tat; aspartate aminotransferase, cytoplasmic: 135261306; aspartate aminotransferase, mitochondrial: 135255785.
L-Phenylalanine => Phenylpyruvate. L-Phenylalanine + H2O + Oxygen <=> Phenylpyruvate + Ammonia + Hydrogen peroxide (R00689, EC 1.4.3.2). Catalysed by L-amino-acid oxidase: il4i1 (135236956).
L-Phenylalanine => L-Tyrosine. Tetrahydrobiopterin + L-Phenylalanine + Oxygen <=> Dihydrobiopterin + L-Tyrosine + H2O (R01795, EC 1.14.16.1). Catalysed by phenylalanine-4-hydroxylase: 135246103, pah (135259187).
L-Tyrosine => 3-(4-Hydroxyphenyl)pyruvate. L-Tyrosine + H2O + Oxygen <=> 3-(4-Hydroxyphenyl)pyruvate + Ammonia + Hydrogen peroxide (R00729, EC 1.4.3.2). Catalysed by L-amino-acid oxidase: il4i1.
